A KEGG organism pathway
Organism: Chania multitudinisentens (Prokaryotes > Bacteria > Enterobacteria > Chania)
Projected from a reference pathway through KEGG orthologs, so not all of it need apply to this organism.

## Reactions
- Palmitoyl-CoA => Hexadecanoic acid. Palmitoyl-CoA + H2O <=> CoA + Hexadecanoic acid (R01274, EC 3.1.2.2, 3.1.2.20, 3.1.2.-). Catalysed by acyl-CoA thioesterase I: Z042_19175; acyl-CoA thioesterase II: Z042_18980; acyl-CoA thioesterase: Z042_00330.

This pathway is Biosynthesis of unsaturated fatty acids - Chania multitudinisentens.
KEGG pathway sfo01040
Class: Metabolism > Lipid metabolism
